DTMP biosynthesis via salvage pathway in Dickeya aquatica

Class: Pyrimidine metabolism. Proteins placed by automatic annotation (unreviewed entries).

Sub-pathway: dTMP from thymine
Step 1 of 2: thymidine phosphorylase (EC 2.4.2.4); pyrimidine-nucleoside phosphorylase (EC 2.4.2.2). Genes: deoA (DAQ1742_00717, A0A375A700)
  thymidine + phosphate = 2-deoxy-alpha-D-ribose 1-phosphate + thymine [RHEA:16037]
